Nucleotide metabolism > purines > catabolism > ureidoglycine aminohydrolase
Sequoiadendron giganteum, MapMan bin assignment (PLAZA 5.0)

Identifier: 6.1.5.9
Parent bin: Nucleotide metabolism > purines > catabolism

Genes assigned to this bin (1):
- SEGI_33649
